EMBL GEMs Micromonospora cremea DSM 45599: Murein Biosynthesis
Organism: Micromonospora cremea DSM 45599
11 reactions and 6 genes.
The model file names no subsystems; reactions are grouped by the subsystem or pathway that their identifiers have in BiGG, VMH, KEGG or MetaCyc, so a group may be only a fragment of its pathway.

1. N-Acetylneuraminate pyruvate-lyase, EC 2.5.1.56
   N-Acetyl-D-mannosamine + H2O + Phosphoenolpyruvate -> N-Acetylneuraminate + Phosphate  (cytosol)
   Genes: WP_074318378.1

2. Murein D,D-carboxypeptidase (murein5p3p) (periplasm), EC 3.4.16.4
   H2O + Two linked disacharide pentapeptide and tripeptide murein units (uncrosslinked, middle of chain) -> D-Alanine + Two linked disacharide tetrapeptide and tripeptide murein units (uncrosslinked, middle of chain)  (periplasm)
   Genes: WP_074317327.1

3. Murein polymerizing transglycosylase
   2 Undecaprenyl-diphospho-N-acetylmuramoyl-(N-acetylglucosamine)-L-ala-D-glu-meso-2,6-diaminopimeloyl-D-ala-D-ala [cytosol] -> 2 H+ [cytosol] + 2 Undecaprenyl diphosphate [cytosol] + Two linked disacharide pentapeptide murein units (uncrosslinked, middle of chain) [periplasm]
   Genes: WP_074315522.1 or WP_074315680.1 or WP_074318995.1 or (WP_074315540.1 and WP_074318995.1)

4. Murein crosslinking transpeptidase 1A:(A2pm->D-ala) (periplasm)
   Two linked disacharide pentapeptide murein units (uncrosslinked, middle of chain) -> D-Alanine + Two disacharide linked murein units, pentapeptide crosslinked tetrapeptide (A2pm->D-ala) (middle of chain)  (periplasm)
   Genes: WP_074315680.1 or WP_074318995.1

5. Murein D,D-carboxypeptidase (murein5px4p) (periplasm), EC 3.4.16.4
   H2O + Two disacharide linked murein units, pentapeptide crosslinked tetrapeptide (A2pm->D-ala) (middle of chain) -> D-Alanine + Two disacharide linked murein units, tetrapeptide corsslinked tetrapeptide (A2pm->D-ala) (middle of chain)  (periplasm)
   Genes: WP_074317327.1

6. Murein crosslinking transpeptidase 1B:(A2pm->A2pm) (periplasm)
   Two linked disacharide pentapeptide murein units (uncrosslinked, middle of chain) -> D-Alanyl-D-alanine + Two disacharide linked murein units, pentapeptide corsslinked tripeptide (A2pm->A2pm) (middle of chain)  (periplasm)
   Genes: WP_074315680.1 or WP_074318995.1

7. Murein D,D-carboxypeptidase (murein5p5p) (periplasm), EC 3.4.16.4
   H2O + Two linked disacharide pentapeptide murein units (uncrosslinked, middle of chain) -> D-Alanine + Two linked disacharide pentapeptide and tetrapeptide murein units (uncrosslinked, middle of chain)  (periplasm)
   Genes: WP_074317327.1

8. Murein D,D-carboxypeptidase (murein5p4p) (periplasm), EC 3.4.16.4
   H2O + Two linked disacharide pentapeptide and tetrapeptide murein units (uncrosslinked, middle of chain) -> D-Alanine + Two linked disacharide tetrapeptide murein units (uncrosslinked, middle of chain)  (periplasm)
   Genes: WP_074317327.1

9. Murein polymerizing transglycosylase 2 (three linked units)
   Undecaprenyl-diphospho-N-acetylmuramoyl-(N-acetylglucosamine)-L-ala-D-glu-meso-2,6-diaminopimeloyl-D-ala-D-ala [cytosol] + Two linked disacharide pentapeptide murein units (uncrosslinked, middle of chain) [periplasm] -> H+ [cytosol] + Undecaprenyl diphosphate [cytosol] + Three linked disacharide pentapeptide murein units (uncrosslinked, middle of chain) [periplasm]
   Genes: WP_074318995.1 or (WP_074315540.1 and WP_074318995.1)

10. Murein crosslinking transpeptidase 1A:(A2pm->D-ala) (periplasm)
   Three linked disacharide pentapeptide murein units (uncrosslinked, middle of chain) -> 2 D-Alanine + Three disacharide linked murein units (pentapeptide crosslinked tetrapeptide (A2pm->D-ala) tetrapeptide corsslinked tetrapeptide (A2pm->D-ala)) (middle of chain)  (periplasm)
   Genes: WP_074315680.1 or WP_074318995.1

11. Murein D,D-carboxypeptidase (murein5px4px4p) (periplasm), EC 3.4.16.4
   H2O + Three disacharide linked murein units (pentapeptide crosslinked tetrapeptide (A2pm->D-ala) tetrapeptide corsslinked tetrapeptide (A2pm->D-ala)) (middle of chain) -> D-Alanine + Three disacharide linked murein units (tetrapeptide crosslinked tetrapeptide (A2pm->D-ala) & tetrapeptide corsslinked tetrapeptide (A2pm->D-ala)) (middle of chain)  (periplasm)
   Genes: WP_074317327.1